superpathway of polyamine biosynthesis II

Organism: Eucalyptus grandis
Source: EgrandisCyc enzyme list, placed on PMN pathways by enzyme name (computationally predicted pathway/genome database)

Reactions in order:
[putrescine biosynthesis II]
1. L-arginine + H+ => agmatine + CO2 (EC 4.1.1.19; ARGDECARBOX-RXN; location: periplasm (sensu Gram-negative Bacteria), cytosol)
   enzyme: arginine decarboxylase, biosynthetic, encoded by Eucgr.G01735, Eucgr.C02022
2. H2O + agmatine => ammonium + N-carbamoylputrescine (EC 3.5.3.12; AGMATINE-DEIMINASE-RXN)
   enzyme: agmatine deaminase, encoded by Eucgr.B00659
3. 2 H+ + N-carbamoylputrescine + H2O => putrescine + CO2 + ammonium (EC 3.5.1.53; N-CARBAMOYLPUTRESCINE-AMIDASE-RXN)
   enzyme: N-carbamoylputrescine amidohydrolase, encoded by Eucgr.J00500
[putrescine biosynthesis III]
4. H2O + L-arginine => urea + L-ornithine (EC 3.5.3.1; ARGINASE-RXN)
   enzyme: arginase, encoded by Eucgr.E01445
5. L-ornithine + H+ => putrescine + CO2 (EC 4.1.1.17; ORNDECARBOX-RXN)
   no enzyme is linked to this step in the database
[spermidine biosynthesis I]
6. S-adenosyl-L-methionine + H+ => S-adenosyl 3-(methylsulfanyl)propylamine + CO2 (EC 4.1.1.50; SAMDECARB-RXN)
   enzyme: S-adenosylmethionine decarboxylase, encoded by Eucgr.H03638, Eucgr.B01190, Eucgr.B03086, Eucgr.J01447, Eucgr.C00232, Eucgr.K03003
7. putrescine + S-adenosyl 3-(methylsulfanyl)propylamine => H+ + spermidine + S-methyl-5'-thioadenosine (EC 2.5.1.16; SPERMIDINESYN-RXN)
   enzyme: spermidine synthase, encoded by Eucgr.H02622, Eucgr.A01487, Eucgr.B00355, Eucgr.C00527, Eucgr.K02808
8. spermidine + S-adenosyl 3-(methylsulfanyl)propylamine => H+ + spermine + S-methyl-5'-thioadenosine (EC 2.5.1.22; SPERMINE-SYNTHASE-RXN)
   enzyme: spermine synthase, encoded by Eucgr.A01487

Genes (16): Eucgr.G01735, Eucgr.C02022, Eucgr.B00659, Eucgr.J00500, Eucgr.E01445, Eucgr.H03638, Eucgr.B01190, Eucgr.B03086, Eucgr.J01447, Eucgr.C00232, Eucgr.K03003, Eucgr.H02622, Eucgr.A01487, Eucgr.B00355, Eucgr.C00527, Eucgr.K02808

Identifier: POLYAMINSYN3-PWY
Synonyms: polyamn
Pathway class: Amide, Amidine, Amine, and Polyamine Biosynthesis
Sub-pathways: spermidine biosynthesis I; putrescine biosynthesis III; putrescine biosynthesis II
Evidence in the reference record: computational

Summary (from the reference record of this pathway):
The polyamines (the most common of which are putrescine, spermidine, and spermine) are a group of positively charged organic polycations that are involved in many biological processes, including binding to nucleic acids, stabilizing membranes, and stimulating several enzymes [PMID 3157043, 4873311, 1409623, 2185470]. While it is clear that polyamines are essential for normal cell growth, we still do not fully understand their specific molecular functions in vivo [PMID 3157043]. putrescine and spermidine are found in all life forms, and spermine is found mostly in eukaryotes. In plants, the biosynthesis of polyamines proceeds through N-carbamoylputrescine. The enzyme involved in reaction from N-carbamoylputrescine to putrescine has recently been described [PMID 12435743].
